Organism: Thalassotalea agarivorans. Proteins placed by automatic annotation (unreviewed entries).

Sub-pathway: L-valine from pyruvate
Step 1 of 4: acetolactate synthase (EC 2.2.1.6). Genes: SAMN05660429_01017 (A0A1I0BPI4), SAMN05660429_01018 (A0A1I0BPQ8), SAMN05660429_01742 (A0A1I0E8B5)
  2 pyruvate + H(+) = (2S)-2-acetolactate + CO2 [RHEA:25249]
Step 2 of 4: ketol-acid reductoisomerase (NADP(+)) (EC 1.1.1.86); ketol-acid reductoisomerase [NAD(P)(+)] (EC 1.1.1.383). Genes: ilvC (SAMN05660429_01733, A0A1I0E583)
  (2R)-2,3-dihydroxy-3-methylbutanoate + NADP(+) = (2S)-2-acetolactate + NADPH + H(+) [RHEA:22068]
  (2R,3R)-2,3-dihydroxy-3-methylpentanoate + NADP(+) = (S)-2-ethyl-2-hydroxy-3-oxobutanoate + NADPH + H(+) [RHEA:13493]
Step 3 of 4: dihydroxy-acid dehydratase (EC 4.2.1.9). Genes: ilvD (SAMN05660429_01745, A0A1I0E6P3)
  (2R)-2,3-dihydroxy-3-methylbutanoate = 3-methyl-2-oxobutanoate + H2O [RHEA:24809]
  (2R,3R)-2,3-dihydroxy-3-methylpentanoate = (S)-3-methyl-2-oxopentanoate + H2O [RHEA:27694]
Step 4 of 4: branched-chain-amino-acid transaminase (EC 2.6.1.42). Genes: ilvE (SAMN05660429_01744, A0A1I0E634)
  L-valine + 2-oxoglutarate = 3-methyl-2-oxobutanoate + L-glutamate [RHEA:24813]
  L-leucine + 2-oxoglutarate = 4-methyl-2-oxopentanoate + L-glutamate [RHEA:18321]
  L-isoleucine + 2-oxoglutarate = (S)-3-methyl-2-oxopentanoate + L-glutamate [RHEA:24801]

Pathway: L-valine biosynthesis (amino-acid biosynthesis) in Thalassotalea agarivorans.
